N-acetylneuraminate degradation in Lacibacter cauensis

Class: Amino-sugar metabolism. Proteins placed by automatic annotation (unreviewed entries).

Sub-pathway: D-fructose 6-phosphate from N-acetylneuraminate
Step 5 of 5: glucosamine-6-phosphate deaminase (EC 3.5.99.6). Genes: nagB (IQ13_3291, A0A562SHA6)
  alpha-D-glucosamine 6-phosphate + H2O = beta-D-fructose 6-phosphate + NH4(+) [RHEA:12172]
